Organism: Chlorocebus sabaeus
Source: Rat Genome Database Pathway Ontology annotations
Evidence codes: ISO sequence orthology

Genes annotated directly (12):
- ST13 (ST13 Hsp70 interacting protein): ISO PMID:25724482
- CTSD (cathepsin D): ISO PMID:24323530
- BAG1 (BAG cochaperone 1): ISO PMID:25724482
- EEF1A1 (eukaryotic translation elongation factor 1 alpha 1): ISO PMID:24281265
- LAMP2 (lysosomal associated membrane protein 2): ISO PMID:24281265
- HSPA8 (heat shock protein family A (Hsp70) member 8): ISO PMID:24281265
- CTSB (cathepsin B): ISO PMID:24323530
- DNAJB1 (DnaJ heat shock protein family (Hsp40) member B1): ISO PMID:25724482
- HSP90AA1 (heat shock protein 90 alpha family class A member 1): ISO PMID:25724482
- GFAP (glial fibrillary acidic protein): ISO PMID:24281265
- CTSL (cathepsin L): ISO PMID:24323530
- STIP1 (stress induced phosphoprotein 1): ISO PMID:25724482

Pathway: chaperone mediated autophagy pathway
Chaperone-mediated autophagy is a specific and selective pathway whereby chaperone complexes recognize substrates bearing a recognition sequence forming a chaperone/substrate complex recognized by translocators.
Identifier: PW:0002401
Parent terms: is a cellular autophagy pathway
